Target: 1700008O03Rik
Organism: Mus musculus (translated from human by orthology)
Evidence: text mining, prediction, high-throughput screens or automatic expansion of pathway diagrams; not curated as such by hand
Identifier: D3Z070
Protein name: Putative uncharacterized protein C19orf81 homolog

Text-mined or predicted regulation:
1. Transcription factors without a cited paper, each regulates transcription of 1700008O03Rik: Deaf1, Irf2, Nfya, Six5, Usf2 [ReMap, DoRothEA confidence D]